Ulk2
Organism: Rattus norvegicus (translated from human by orthology)
Evidence: text mining, prediction, high-throughput screens or automatic expansion of pathway diagrams; not curated as such by hand
Identifier: A0A8I6ALB0

Text-mined or predicted regulation:
- A6HC66 regulates transcription of Ulk2 [PAZAR, DoRothEA confidence D; PMID 21447827]
- E2f4 regulates transcription of Ulk2 [HTRIdb, PAZAR, DoRothEA confidence D; PMID 17531812]
- Transcription factors without a cited paper, each regulates transcription of Ulk2: A0A8I5ZMQ8, Egr1, Ets1, Foxa1, Foxp1, Gata3, Tal1, Tfap2c [PAZAR, DoRothEA confidence D]; Smad4 [ARACNe-GTEx, ReMap, DoRothEA confidence C]